Protein homeostasis > ubiquitin-proteasome system > ubiquitin-fold protein deconjugation > RUB deconjugation > COP9 signalosome complex > component *(CSN8)
Solanum tuberosum, MapMan bin assignment (Mercator4 v7, UniTato)

Identifier: 19.2.3.3.1.8
Parent bin: Protein homeostasis > ubiquitin-proteasome system > ubiquitin-fold protein deconjugation > RUB deconjugation > COP9 signalosome complex

Genes assigned to this bin (1):
- Soltu.DM.01G043760
